D-glycero-D-manno-heptose 7-phosphate biosynthesis in Runella defluvii

Class: Carbohydrate biosynthesis. Proteins placed by automatic annotation (unreviewed entries).

Sub-pathway: D-glycero-alpha-D-manno-heptose 7-phosphate and D-glycero-beta-D-manno-heptose 7-phosphate from sedoheptulose 7-phosphate
Step 1 of 1: D-sedoheptulose-7-phosphate isomerase (EC 5.3.1.28). Genes: gmhA (FHS57_006198, A0A7W5ZR88)
  2 D-sedoheptulose 7-phosphate = D-glycero-alpha-D-manno-heptose 7-phosphate + D-glycero-beta-D-manno-heptose 7-phosphate [RHEA:27489]
